Organism: Bos taurus

Receptors in cell-cell communication lists:
EDA2R: listed by ConnectomeDB2025; inferred from the human pair; PMID 11039935, 12270937
EDAR: listed by ConnectomeDB2025; inferred from the human pair; PMID 11039935, 11309369

Ligand: EDA
Protein name: Ectodysplasin-A